Organism: Rattus norvegicus (translated from human by orthology)

Regulation collected from pathway and interaction resources:
1. Mapk1 activates (majority of sources) or inhibits [this gene product] [HPRD, KEGG, PhosphoPoint, PhosphoSite, REACH, SIGNOR, SPIKE, Sparser, Wang, dbPTM, iPTMnet; PMID 9440696, 10673502, 10952390, 16162175, 16246839, 20701798, 12819038, 21887372, 27428965, 29121864]
2. Gsk3b activates (majority of sources) or inhibits [this gene product] [HPRD, HPRD-phos, PhosphoPoint, PhosphoSite, REACH, RLIMS-P, SIGNOR, Sparser, iPTMnet, phosphoELM; PMID 10587587, 25605940, 21838918, 29803170, 33332393, 21873430, 33875769]
3. Rps6ka1 inhibits (majority of sources) or activates [this gene product] [HPRD, PhosphoPoint, PhosphoSite, REACH, RLIMS-P, SIGNOR, SPIKE, Sparser, Wang, dbPTM, iPTMnet; PMID 10673502, 14726002, 20701798, 21749389, 21887372]
4. Sox10 (Transcription factor SOX-10) activates [this gene product] [SPIKE; PMID 10938265, 10942418, 10973953, 10982026]
5. Ube2i (SUMO-conjugating enzyme UBC9) inhibits [this gene product] [HINT, HPRD, Lit-BM-17, MPPI, SIGNOR, SPIKE; PMID 10694430, 16029420, 10673502, 16713569]
6. A6JDX4 inhibits [this gene product] [SPIKE; PMID 10903182, 15459106, 15576400]
7. Lef1 activates [this gene product] [BioGRID, CA1, Cui2007, HINT, HPRD, InnateDB, Lit-BM-17, Wang; PMID 12048204, 12032083, 15024079]
8. Pax6 (Paired box protein Pax-6) activates [this gene product] [HPRD, SPIKE; PMID 11350962, 12756174, 16189514]
9. Pias3 (E3 SUMO-protein ligase PIAS3) inhibits [this gene product] [HINT, HPRD, Lit-BM-17, SPIKE; PMID 11709556, 16029420, 16189514]
10. Ctnnb1 activates [this gene product] [HPRD, InnateDB, Wang; PMID 15729346, 17000761]
11. Ep300 activates [this gene product] [Cui2007, HINT, HPRD, NetPath, SPIKE, Wang; PMID 37353163, 9660747]
12. Mapk3 (Mitogen-activated protein kinase 3) inhibits (majority of sources) or activates [this gene product] [HPRD, PhosphoSite, REACH, SIGNOR, Sparser, Wang, iPTMnet; PMID 10841026, 12819038]
13. A6JHG7 activates [this gene product] [SPIKE; PMID 12756174]
14. A6JJR8 activates [this gene product] [HPRD, NCI-PID, PhosphoPoint, Wang, iPTMnet; PMID 11792706]
15. A6KCA8 activates [this gene product] [SPIKE; PMID 19596317]
16. Akt1 (RAC-alpha serine/threonine-protein kinase) inhibits [this gene product] [PhosphoSite, SIGNOR; PMID 27702651]
17. Clk4 inhibits [this gene product] [REACH, SIGNOR; PMID 35092699]
18. Gsk3a (Glycogen synthase kinase-3 alpha) activates [this gene product] [CA1, Cui2007, HPRD, PhosphoSite, SIGNOR, Wang, iPTMnet, phosphoELM; PMID 10587587]
19. Lhx2 activates [this gene product] [SPIKE; PMID 19906857]
20. Mapk11 activates [this gene product] [NCI-PID, Wang; PMID 11792706]
21. Prkdc activates [this gene product] [SIGNOR; PMID 38316520]
22. Sox9 (Transcription factor SOX-9) activates [this gene product] [SIGNOR; PMID 20530484]
23. Tgfb1 (Transforming growth factor beta-1 proprotein) activates [this gene product] [SPIKE; PMID 17728349]
24. Signalling regulators without a cited paper, each activates [this gene product]: A0A0G2K331, A0A8I6AM23, Creb1, Creb3l1, Creb3l2, Creb3l3, Creb3l4, Crebbp, Il6, Il6st, Lmo4, Ptk2, Tcf7, Tcf7l1, Tcf7l2 [Wang]; Ephb2 [KEGG]; Mapk8 [PhosphoNetworks, Wang]
25. Signalling regulators without a cited paper, each inhibits [this gene product]: A6IIG2 [Wang]
26. Signalling regulators without a cited paper, each acts on [this gene product]: Cdk2 [PhosphoPoint]
27. [this gene product] induces transcription of [this gene product] [ExTRI, NTNU.Curated, PAZAR, ReMap, DoRothEA confidence B; PMID 10747853, 10770922, 10973953, 11741327, 12048204, 12093801, 12235125, 16001072, 17182868, 18444964, 19659611, 21258399, 21519923, 22012259, 23201126]
28. Pax3 activates (majority of sources) or inhibits [this gene product] [ExTRI, FANTOM4, TRRUST, DoRothEA confidence A; PMID 10480898, 10644012, 10942418, 10982026, 11237412, 11830592, 19026785, 19074888, 19403660, 20925909, 21519923, 21965087, 22290434, 9500554]
29. Creb1 (Cyclic AMP-responsive element-binding protein 1) induces transcription of [this gene product] [DoRothEA-A, ExTRI, FANTOM4, GEREDB, KEGG, NTNU.Curated, RegNetwork, SIGNOR, TRED, TRRUST, DoRothEA confidence A; PMID 10841026, 16327152, 17083486, 18039926, 19067970, 19937254, 21519923, 22496449, 24267286]
30. Sox10 (Transcription factor SOX-10) activates (majority of sources) or inhibits [this gene product] [DoRothEA-A, ExTRI, NTNU.Curated, PAZAR, ReMap, TFactS, TFe, TRRUST, DoRothEA confidence A; PMID 10938265, 10942418, 10973953, 10982026, 15760336, 16494873, 16921166, 19026785]
31. A6IIG2 induces transcription of [this gene product] [ExTRI, NTNU.Curated, SIGNOR, TRRUST, DoRothEA confidence D; PMID 18628967, 18829533, 22290434, 24062982]
32. A6KCI3 induces transcription of [this gene product] [ExTRI, GEREDB, TRRUST, DoRothEA confidence D; PMID 12966428, 16766266, 20068147]
33. A6IXY6 represses transcription of [this gene product] [GEREDB, Pavlidis2021, TRRUST, DoRothEA confidence D; PMID 11382753, 21519923]
34. Foxd3 represses transcription of [this gene product] [ExTRI, NTNU.Curated, TRRUST, DoRothEA confidence D; PMID 19403660, 21519923]
35. Lef1 induces transcription of [this gene product] [ExTRI, FANTOM4, KEGG, NTNU.Curated, RegNetwork, TRED, TRRUST, DoRothEA confidence A; PMID 10747853, 12048204]
36. Pax6 (Paired box protein Pax-6) induces transcription of [this gene product] [ExTRI, GOA, ReMap, RegNetwork, TRED, DoRothEA confidence B; PMID 12756174, 17116288]
37. A0A0G2JSI8 regulates transcription of [this gene product] [HTRIdb; PMID 20610535]
38. A6JHG7 induces transcription of [this gene product] [ExTRI, NTNU.Curated; PMID 12756174]
39. Ewsr1 induces transcription of [this gene product] [TRRUST; PMID 12966428]
40. Foxp3 regulates transcription of [this gene product] [HTRIdb; PMID 20554955]
41. Gli2 represses transcription of [this gene product] [ExTRI, NTNU.Curated; PMID 22496449]
42. Onecut1 induces transcription of [this gene product] [ReMap, TRRUST, DoRothEA confidence B; PMID 11478782]
43. Onecut2 induces transcription of [this gene product] [ExTRI, GOA, TRRUST, DoRothEA confidence D; PMID 11478782]
44. Sox9 (Transcription factor SOX-9) induces transcription of [this gene product] [GEREDB, TRRUST, DoRothEA confidence D; PMID 17702866]
45. Zeb2 induces transcription of [this gene product] [GOA; PMID 24769727]
46. Zfp382 represses transcription of [this gene product] [TRRUST, DoRothEA confidence D; PMID 20682794]
47. Transcription factors without a cited paper, each regulates transcription of [this gene product]: Tcf7l1 [HOCOMOCO, KEGG, DoRothEA confidence C]
48. Binding partners, no direction known: A0A8I6A8J5 [BioGRID, Lit-BM-17, NetPath; PMID 20058232]; Fos [HPRD, SPIKE; PMID 9918847, 16189514]; [this gene product] [HINT, NetPath; PMID 36588115, 20058232, 9660747]; Patz1 [HPRD, Lit-BM-17; PMID 11751862]; Tbpl1 [KEGG]; Tfe3 [BioGRID, HINT, HPRD; PMID 11818452, 15507434, 33961781, 11930005]; Tfeb [HINT, HPRD, SPIKE; PMID 15507434, 33961781, 9806910, 16189514]; Tfec [HPRD, SPIKE; PMID 11818452, 16189514]

Target: Mitf
Identifier: A0A0G2K5U8